Phenylalanine, tyrosine and tryptophan biosynthesis - Falco cherrug (Saker falcon)
KEGG pathway fch00400
Organism: Falco cherrug (Saker falcon) (Eukaryotes > Animals > Birds > Falconiformes)
Genes are placed on KEGG's reference pathway by orthology. The organism may not use every step.
Class: Metabolism > Amino acid metabolism

[Reactions]
- Phenylpyruvate <=> L-Phenylalanine. L-Phenylalanine + 2-Oxoglutarate <=> Phenylpyruvate + L-Glutamate (R00694, EC 2.6.1.1, 2.6.1.5). Catalysed by tyrosine aminotransferase: TAT (102058698); aspartate aminotransferase, cytoplasmic: GOT1 (102058998); aspartate aminotransferase, mitochondrial: GOT2 (102056048).
- 3-(4-Hydroxyphenyl)pyruvate <=> L-Tyrosine. L-Tyrosine + 2-Oxoglutarate <=> 3-(4-Hydroxyphenyl)pyruvate + L-Glutamate (R00734, EC 2.6.1.1, 2.6.1.5). Catalysed by tyrosine aminotransferase: TAT; aspartate aminotransferase, cytoplasmic: GOT1; aspartate aminotransferase, mitochondrial: GOT2.
- L-Phenylalanine => Phenylpyruvate. L-Phenylalanine + H2O + Oxygen <=> Phenylpyruvate + Ammonia + Hydrogen peroxide (R00689, EC 1.4.3.2). Catalysed by L-amino-acid oxidase: IL4I1 (102046121).
- L-Phenylalanine => L-Tyrosine. Tetrahydrobiopterin + L-Phenylalanine + Oxygen <=> Dihydrobiopterin + L-Tyrosine + H2O (R01795, EC 1.14.16.1). Catalysed by phenylalanine-4-hydroxylase: PAH (102060234).
- L-Tyrosine => 3-(4-Hydroxyphenyl)pyruvate. L-Tyrosine + H2O + Oxygen <=> 3-(4-Hydroxyphenyl)pyruvate + Ammonia + Hydrogen peroxide (R00729, EC 1.4.3.2). Catalysed by L-amino-acid oxidase: IL4I1.
